Organism: Canicola haemoglobinophilus. Proteins placed by automatic annotation (unreviewed entries).

Sub-pathway: lipid IV(A) from (3R)-3-hydroxytetradecanoyl-[acyl-carrier-protein] and UDP-N-acetyl-alpha-D-glucosamine
Step 1 of 6: acyl-[acyl-carrier-protein]--UDP-N-acetylglucosamine O-acyltransferase (EC 2.3.1.129). Genes: lpxA (NCTC1659_02379, A0A1V4B207)
  a (3R)-hydroxyacyl-[ACP] + UDP-N-acetyl-alpha-D-glucosamine = a UDP-3-O-[(3R)-3-hydroxyacyl]-N-acetyl-alpha-D-glucosamine + holo-[ACP] [RHEA:67812]
Step 2 of 6: UDP-3-O-acyl-N-acetylglucosamine deacetylase (EC 3.5.1.108). Genes: lpxC (NCTC1659_01200, A0A1V4B2J2)
  a UDP-3-O-[(3R)-3-hydroxyacyl]-N-acetyl-alpha-D-glucosamine + H2O = a UDP-3-O-[(3R)-3-hydroxyacyl]-alpha-D-glucosamine + acetate [RHEA:67816]
Step 4 of 6: UDP-2,3-diacylglucosamine diphosphatase (EC 3.6.1.54). Genes: lpxH (NCTC1659_02181, A0A1V4B0J4)
  UDP-2-N,3-O-bis[(3R)-3-hydroxytetradecanoyl]-alpha-D-glucosamine + H2O = 2-N,3-O-bis[(3R)-3-hydroxytetradecanoyl]-alpha-D-glucosaminyl 1-phosphate + UMP + 2 H(+) [RHEA:25213]
Step 6 of 6: tetraacyldisaccharide 4'-kinase (EC 2.7.1.130). Genes: lpxK (NCTC1659_02302, A0A1V4B013)
  a lipid A disaccharide + ATP = a lipid IVA + ADP + H(+) [RHEA:67840]

Pathway: lipid IV(A) biosynthesis (glycolipid biosynthesis) in Canicola haemoglobinophilus.
